Organism: Brachypodium distachyon
Source: MapMan bin assignment (PLAZA 5.0)

Genes assigned to this bin (1):
- LOC100835811 (E3 ubiquitin-protein ligase SP1)

MapMan bin: Protein homeostasis > ubiquitin-proteasome system > membrane-associated protein degradation > chloroplast-associated protein degradation (CHLORAD) > E3 ubiquitin protein ligase (SP1)
Identifier: 19.2.4.3.1
Parent bin: Protein homeostasis > ubiquitin-proteasome system > membrane-associated protein degradation > chloroplast-associated protein degradation (CHLORAD)
